Organism: Halomonas elongata DSM 2581. Proteins placed by automatic annotation (unreviewed entries).

Sub-pathway: adenosylcobalamin from cob(II)yrinate a,c-diamide
Step 2 of 7: corrinoid adenosyltransferase (EC 2.5.1.17). Genes: cobO2 (HELO_3440, E1V6U5)
  2 cob(II)yrinate a,c diamide + reduced [electron-transfer flavoprotein] + 2 ATP = 2 adenosylcob(III)yrinate a,c-diamide + 2 triphosphate + oxidized [electron-transfer flavoprotein] + 3 H(+) [RHEA:11528]
  2 cob(II)alamin + reduced [electron-transfer flavoprotein] + 2 ATP = 2 adenosylcob(III)alamin + 2 triphosphate + oxidized [electron-transfer flavoprotein] + 3 H(+) [RHEA:28671]
Step 2 of 7: corrinoid adenosyltransferase (EC 2.5.1.17). Genes: cobO1 (HELO_1842, E1V8V1)
  2 cob(II)alamin + reduced [electron-transfer flavoprotein] + 2 ATP = 2 adenosylcob(III)alamin + 2 triphosphate + oxidized [electron-transfer flavoprotein] + 3 H(+) [RHEA:28671]
  2 cob(II)yrinate a,c diamide + reduced [electron-transfer flavoprotein] + 2 ATP = 2 adenosylcob(III)yrinate a,c-diamide + 2 triphosphate + oxidized [electron-transfer flavoprotein] + 3 H(+) [RHEA:11528]
Step 5 of 7: adenosylcobinamide-phosphate guanylyltransferase (EC 2.7.7.62); adenosylcobinamide kinase (EC 2.7.1.156). Genes: cobU (HELO_1818, E1V8S7)
  adenosylcob(III)inamide phosphate + GTP + H(+) = adenosylcob(III)inamide-GDP + diphosphate [RHEA:22712]
  adenosylcob(III)inamide + GTP = adenosylcob(III)inamide phosphate + GDP + H(+) [RHEA:15765]
  adenosylcob(III)inamide + ATP = adenosylcob(III)inamide phosphate + ADP + H(+) [RHEA:15769]
Step 7 of 7: adenosylcobinamide-GDP ribazoletransferase (EC 2.7.8.26). Genes: cobS (HELO_1819, E1V8S8)
  alpha-ribazole 5'-phosphate + adenosylcob(III)inamide-GDP = adenosylcob(III)alamin 5'-phosphate + GMP + H(+) [RHEA:23560]
  alpha-ribazole + adenosylcob(III)inamide-GDP = adenosylcob(III)alamin + GMP + H(+) [RHEA:16049]

Not placed at a step:
Member: threonine-phosphate decarboxylase (EC 4.1.1.81). Genes: cobD (HELO_1817, E1V8S6)
  O-phospho-L-threonine + H(+) = (R)-1-aminopropan-2-yl phosphate + CO2 [RHEA:11492]
Other members. Genes: cbiB (HELO_1816, E1V8S5), HELO_1821 (E1V8T0), cobH (HELO_1834, E1V8U3), cobI (HELO_1835, E1V8U4), cobJ (HELO_1836, E1V8U5), cobK (HELO_1837, E1V8U6), cobL (HELO_1838, E1V8U7), cobM (HELO_1840, E1V8U9), cobQ (HELO_1844, E1V8V3)

Pathway: adenosylcobalamin biosynthesis (cofactor biosynthesis) in Halomonas elongata DSM 2581.
